Protein glycosylation in Rothia aeria

Class: Protein modification. Proteins placed by automatic annotation (unreviewed entries).

Other members. Genes: RA11412_1079 (A0A2Z5QY44)
